Organism: Thiorhodovibrio frisius. Proteins placed by automatic annotation (unreviewed entries).

Member: phenylacetate--CoA ligase (EC 6.2.1.30). Genes: Thi970DRAFT_00748 (H8YXC0), Thi970DRAFT_00750 (H8YXC2)
  2-phenylacetate + ATP + CoA = phenylacetyl-CoA + AMP + diphosphate [RHEA:20956]

Pathway: phenylacetate degradation (aromatic compound metabolism) in Thiorhodovibrio frisius.
